Pathway: C5-Branched dibasic acid metabolism - Sphingomonas paludis CJ99
KEGG pathway spaf00660
Organism: Sphingomonas paludis CJ99 (Prokaryotes > Bacteria > Alphaproteobacteria > Sphingomonadales)
Projected from a reference pathway through KEGG orthologs, so not all of it need apply to this organism.
Only part of this genome's gene assignments is listed here.
Class: Metabolism > Carbohydrate metabolism

[Reactions]
  Itaconate <=> Itaconyl-CoA. ATP + Itaconate + CoA <=> ADP + Orthophosphate + Itaconyl-CoA (R02404, EC 6.2.1.5). Catalysed by succinyl-CoA synthetase alpha subunit: sucD (ACPVPU_08600); succinyl-CoA synthetase beta subunit: sucC (ACPVPU_04770).
